EMBL GEMs Spiroplasma turonicum Tab4c: Transport
Organism: Spiroplasma turonicum Tab4c
61 reactions and 25 genes.
The model file names no subsystems; reactions are grouped by the subsystem or pathway that their identifiers have in BiGG, VMH, KEGG or MetaCyc, so a group may be only a fragment of its pathway.

- H+ [extracellular space] + 2 Hydroxymethyl phenol [extracellular space] ⇌ H+ [cytosol] + 2 Hydroxymethyl phenol [cytosol]. 2  hydroxymethyl phenol transport inout via proton symport, no gene assigned.
- L Arabinitol [extracellular space] ⇌ L Arabinitol [cytosol]. L arabinitol transport via passive diffusion, no gene assigned.
- 4-Aminobenzoate [extracellular space] ⇌ 4-Aminobenzoate [cytosol]. 4 aminobenzoate extracellular to cytosol, no gene assigned.
- Phosphoenolpyruvate [cytosol] + N-Acetyl-D-glucosamine [extracellular space] → N-Acetyl-D-glucosamine 6-phosphate [cytosol] + Pyruvate [cytosol]. N-Acetyl-D-glucosamine transport via PEP:Pyr PTS, encoded by WP_075048724.1 or (WP_075047951.1 and WP_075047959.1 and WP_075048724.1).
- Adenosine [extracellular space] + H+ [extracellular space] → Adenosine [cytosol] + H+ [cytosol]. Adenosine transport in via proton symport, no gene assigned.
- ATP [cytosol] + H2O [cytosol] + L-Alanine [extracellular space] → ADP [cytosol] + L-Alanine [cytosol] + H+ [cytosol] + Phosphate [cytosol]. L-alanine transport via ABC system, no gene assigned.
- Phosphoenolpyruvate [cytosol] + Arbutin [extracellular space] → Arbutin 6-phosphate [cytosol] + Pyruvate [cytosol]. Arbutin transport via PEPPyr PTS, encoded by WP_075047951.1 and WP_075047959.1 and WP_075048470.1.
- ATP [cytosol] + Calcium [cytosol] + H2O [cytosol] → ADP [cytosol] + H+ [cytosol] + Phosphate [cytosol] + Calcium [extracellular space]. Calcium efflux  via ABC system (EC 3.6.3, 3.6.3.8), encoded by WP_075048277.1.
- ATP [cytosol] + H2O [cytosol] + Cellulose (n=6 repeating units) [extracellular space] → ADP [cytosol] + H+ [cytosol] + Phosphate [cytosol] + Cellulose (n=6 repeating units) [cytosol]. Oligo-cellulose (6) transport via ABC system, no gene assigned.
- Phosphoenolpyruvate [cytosol] + Cellobiose [extracellular space] → Pyruvate [periplasm] + 6pgg c [cytosol]. Cellobiose transport via PEP:Pyr PTS, encoded by WP_075048139.1.
- H+ [cytosol] + 2 Chloride [extracellular space] ⇌ 2 Chloride [cytosol] + H+ [extracellular space]. Chloride transport via proton antiport (2:1) (periplasm), no gene assigned.
- CoA [extracellular space] ⇌ CoA [cytosol]. COAt, no gene assigned.
- Cytosine [extracellular space] + H+ [extracellular space] → Cytosine [cytosol] + H+ [cytosol]. Cytosine transport in via proton symport, no gene assigned.
- Dodecanoate (n-C12:0) [periplasm] + H+ [periplasm] → Dodecanoate (n-C12:0) [cytosol] + H+ [cytosol]. Dodecanoate transport via proton symport, no gene assigned.
- ATP [cytosol] + H2O [cytosol] + Fe2+ [extracellular space] → ADP [cytosol] + Fe2+ [cytosol] + H+ [cytosol] + Phosphate [cytosol]. Iron (II) transport via ABC system, encoded by WP_075048862.1.
- H+ [extracellular space] + Folate [extracellular space] ⇌ H+ [cytosol] + Folate [cytosol]. Folate transport via proton simport, no gene assigned.
- Formate [extracellular space] + H+ [extracellular space] → Formate [cytosol] + H+ [cytosol]. Formate transport in via proton symport, encoded by WP_075048727.1.
- Phosphoenolpyruvate [cytosol] + D-Fructose [extracellular space] → D-Fructose 1-phosphate [cytosol] + Pyruvate [cytosol]. D-fructose transport via PEP:Pyr PTS, encoded by WP_075048208.1 or (WP_075047951.1 and WP_075047959.1 and WP_075048208.1).
- Fumarate [cytosol] + H+ [extracellular space] → H+ [cytosol] + Fumarate [extracellular space]. FUMt3, no gene assigned.
- Phosphoenolpyruvate [cytosol] + Galactitol [extracellular space] → Galactitol 1-phosphate [cytosol] + Pyruvate [cytosol]. Galactitol transport via PEP:Pyr PTS, no gene assigned.
- Phosphoenolpyruvate [cytosol] + D-Glucosamine [extracellular space] → D-Glucosamine 6-phosphate [cytosol] + Pyruvate [cytosol]. D-glucosamine transport via PEP:Pyr PTS, encoded by WP_075047951.1 and WP_075047959.1 and WP_075047960.1.
- Phosphoenolpyruvate [cytosol] + D-Glucose [extracellular space] → D-Glucose 6-phosphate [cytosol] + Pyruvate [cytosol]. D-glucose transport via PEP:Pyr PTS, encoded by (WP_075047960.1 and WP_075048724.1) or (WP_075047951.1 and WP_075047959.1 and WP_075048724.1).
- L-Glutamate [extracellular space] + H+ [extracellular space] ⇌ L-Glutamate [cytosol] + H+ [cytosol]. L glutamate transport via proton symport  reversible, encoded by WP_075048361.1 or WP_082236221.1.
- L-Glutamate [extracellular space] + Sodium [extracellular space] → L-Glutamate [cytosol] + Sodium [cytosol]. Na+/glutamate symport, encoded by WP_082236221.1.
- Glycine betaine [extracellular space] + H+ [extracellular space] ⇌ Glycine betaine [cytosol] + H+ [cytosol]. Glycine betaine transport via proton symport, reversible, no gene assigned.
- Glycerol [extracellular space] → Glycerol [cytosol]. Glycerol transport via uniport (facilitated diffusion), encoded by WP_075048383.1.
- H+ [periplasm] + Hexadecanoate (n-C16:0) [periplasm] → H+ [cytosol] + Hexadecanoate (n-C16:0) [cytosol]. Hexadecanoate transport via proton symport, no gene assigned.
- ATP [cytosol] + H2O [cytosol] + Protoheme [extracellular space] → ADP [cytosol] + H+ [cytosol] + Protoheme [cytosol] + Phosphate [cytosol]. Heme transport via ABC system (EC 3.6.3.41), no gene assigned.
- H+ [extracellular space] + 4-Hydroxyphenylacetate [extracellular space] ⇌ H+ [cytosol] + 4-Hydroxyphenylacetate [cytosol]. Ydroxyphenylacetate transport in via proton symporter, no gene assigned.
- H+ [extracellular space] + Hydroquinone [extracellular space] ⇌ H+ [cytosol] + Hydroquinone [cytosol]. Hydroquinone transport inout via proton symport, no gene assigned.
- H+ [extracellular space] + L-Leucine [extracellular space] ⇌ H+ [cytosol] + L-Leucine [cytosol]. L leucine reversible transport via proton symport, no gene assigned.
- H+ [extracellular space] + D-Mannose 1-phosphate [extracellular space] ⇌ H+ [cytosol] + D-Mannose 1-phosphate [cytosol]. MAN1P transport inout via proton symport, no gene assigned.
- Phosphoenolpyruvate [cytosol] + D-Mannose [extracellular space] → D-Mannose 6-phosphate [cytosol] + Pyruvate [cytosol]. D-mannose transport via PEP:Pyr PTS, encoded by WP_075048521.1 or (WP_075047951.1 and WP_075047959.1 and WP_075048521.1).
- Magnesium [extracellular space] → Magnesium [cytosol]. Magnesium transport in/out via permease (no H+), encoded by WP_075047935.1.
- Phosphoenolpyruvate [cytosol] + D-Mannitol [extracellular space] → D-Mannitol 1-phosphate [cytosol] + Pyruvate [cytosol]. Mannitol transport via PEP:Pyr PTS, encoded by WP_075047951.1 and WP_075047959.1 and WP_082236192.1.
- H+ [extracellular space] + Mn2+ [extracellular space] → H+ [cytosol] + Mn2+ [cytosol]. Manganese transport in via proton symport, no gene assigned.
- 4 H+ [cytosol] + Sodium [cytosol] + NADH [cytosol] + Ubiquinone-8 [cytosol] → NAD+ [cytosol] + Ubiquinol-8 [cytosol] + 3 H+ [periplasm] + Sodium [periplasm]. NADH: quinone oxidoreductas, NQR-type, no gene assigned.
- H+ [periplasm] + Octadecanoate (n-C18:0) [periplasm] → H+ [cytosol] + Octadecanoate (n-C18:0) [cytosol]. Octadecanoate transport via proton symport, no gene assigned.
- H+ [periplasm] + Octadecenoate (n-C18:1) [periplasm] → H+ [cytosol] + Octadecenoate (n-C18:1) [cytosol]. Octadecenoate transport via proton symport, no gene assigned.
- H+ [extracellular space] + Phenylacetic acid [extracellular space] ⇌ H+ [cytosol] + Phenylacetic acid [cytosol]. PACt2r, no gene assigned.
- ATP [cytosol] + H2O [cytosol] + Phosphate [extracellular space] → ADP [cytosol] + H+ [cytosol] + 2 Phosphate [cytosol]. Phosphate transport via ABC system (EC 3.6.3.27), encoded by WP_082236217.1.
- H+ [extracellular space] + Raffinose [extracellular space] → H+ [cytosol] + Raffinose [cytosol]. Raffinose transport in via proton symport, no gene assigned.
- ATP [cytosol] + H2O [cytosol] + D-Ribose [extracellular space] → ADP [cytosol] + H+ [cytosol] + Phosphate [cytosol] + D-Ribose [cytosol]. D-ribose transport via ABC system (EC 3.6.3.17), no gene assigned.
- H+ [extracellular space] + Riboflavin [extracellular space] → H+ [cytosol] + Riboflavin [cytosol]. Riboflavin transport in via proton symport, no gene assigned.
- Phosphoenolpyruvate [cytosol] + Salicin [extracellular space] → Pyruvate [cytosol] + Salicin 6-phosphate [cytosol]. Salicin transport via PEP:Pyr PTS, encoded by WP_075047951.1 and WP_075047959.1 and WP_075048470.1.
- H+ [extracellular space] + Shikimate [extracellular space] ⇌ H+ [cytosol] + Shikimate [cytosol]. SKMt2, no gene assigned.
- Sulfur [extracellular space] ⇌ Sulfur [cytosol]. Sulfur diffusion, spontaneous (no gene).
- Phosphoenolpyruvate [cytosol] + Sucrose [extracellular space] → Pyruvate [cytosol] + Sucrose 6-phosphate [cytosol]. Sucrose transport via PEP:Pyr PTS, encoded by WP_075048514.1 or (WP_075047951.1 and WP_075047959.1 and WP_075048289.1) or (WP_075047951.1 and WP_075047959.1 and WP_075048470.1).
- H+ [extracellular space] + Thymidine [extracellular space] → H+ [cytosol] + Thymidine [cytosol]. Thymidine transport in via proton symport, no gene assigned.
- H+ [extracellular space] + Thymine [extracellular space] ⇌ H+ [cytosol] + Thymine [cytosol]. Thymine transport inout via proton symport, no gene assigned.
- H+ [extracellular space] + L-Threonine [extracellular space] ⇌ H+ [cytosol] + L-Threonine [cytosol]. L threonine reversible transport via proton symport, no gene assigned.
- Phosphoenolpyruvate [cytosol] + Trehalose [extracellular space] → Pyruvate [cytosol] + Alpha,alpha'-Trehalose 6-phosphate [cytosol]. Trehalose transport via PEP:Pyr PTS (EC 2.7.1.69), encoded by WP_075048514.1 or (WP_075047951.1 and WP_075047959.1 and WP_075048289.1).
- ATP [cytosol] + H2O [cytosol] + Thiosulfate [extracellular space] → ADP [cytosol] + H+ [cytosol] + Phosphate [cytosol] + Thiosulfate [cytosol]. Thiosulfate transport via ABC system (EC 3.6.3.25), no gene assigned.
- H+ [periplasm] + Tetradecanoate (n-C14:0) [periplasm] → H+ [cytosol] + Tetradecanoate (n-C14:0) [cytosol]. Tetradecanoate transport via proton symport, no gene assigned.
- H+ [extracellular space] + Uracil [extracellular space] → H+ [cytosol] + Uracil [cytosol]. Uracil transport in via proton symport, encoded by WP_075047973.1.
- H+ [extracellular space] + L-Valine [extracellular space] ⇌ H+ [cytosol] + L-Valine [cytosol]. L valine reversible transport via proton symport, no gene assigned.
- ATP [cytosol] + H2O [cytosol] + Zinc [extracellular space] → ADP [cytosol] + H+ [cytosol] + Phosphate [cytosol] + Zinc [cytosol]. Zinc transport via ABC system (EC 3.6.3.5), no gene assigned.
- ATP [cytosol] + H2O [cytosol] + Co2+ [extracellular space] → ADP [cytosol] + Co2+ [cytosol] + H+ [cytosol] + Phosphate [cytosol]. Cobalt transport via ABC system, encoded by WP_075048800.1 and WP_082236210.1 and WP_082236211.1.
- Co2+ [cytosol] ⇌ Co2+ [extracellular space]. Cobalt (Co+2) transport via diffusion (extracellular to cytoplasm), no gene assigned.
- ATP [cytosol] + H2O [cytosol] + Cu2+ [extracellular space] → ADP [cytosol] + Cu2+ [cytosol] + H+ [cytosol] + Phosphate [cytosol]. Copper transport via ABC system (EC 3.6.3.4), no gene assigned.
- ATP [cytosol] + Cu2+ [cytosol] + H2O [cytosol] → ADP [cytosol] + H+ [cytosol] + Phosphate [cytosol] + Cu2+ [extracellular space]. Copper export via ATPase (EC 3.6.3.4), encoded by WP_075048495.1 or WP_082236188.1.

Genes: WP_075048724.1, WP_075047951.1, WP_075047959.1, WP_075048470.1, WP_075048277.1, WP_075048139.1, WP_075048800.1, WP_082236210.1, WP_082236211.1, WP_075048495.1, WP_082236188.1, WP_075048862.1, WP_075048727.1, WP_075048208.1, WP_075047960.1, WP_075048361.1, WP_082236221.1, WP_075048383.1, WP_075048521.1, WP_075047935.1, WP_082236192.1, WP_082236217.1, WP_075048514.1, WP_075048289.1, WP_075047973.1